# Protein homeostasis > ubiquitin-proteasome system > ubiquitin-fold protein deconjugation > SUMO deconjugation > protease (FUG)

Organism: Oryza sativa ssp. indica
Source: MapMan bin assignment (PLAZA 5.0)

Genes assigned to this bin (1):
- OsR498G1119616200.01

Identifier: 19.2.3.2.4
Parent bin: Protein homeostasis > ubiquitin-proteasome system > ubiquitin-fold protein deconjugation > SUMO deconjugation
